Organism: Cocleimonas flava. Proteins placed by automatic annotation (unreviewed entries).

Sub-pathway: spermidine from putrescine
Step 1 of 1: spermidine synthase (EC 2.5.1.16). Genes: speE (EV695_1343, A0A4V2P8S5)
  S-adenosyl 3-(methylsulfanyl)propylamine + putrescine = S-methyl-5'-thioadenosine + spermidine + H(+) [RHEA:12721]

Pathway: spermidine biosynthesis (amine and polyamine biosynthesis) in Cocleimonas flava.
